Organism: Coffea canephora
Source: MapMan bin assignment (PLAZA 5.0)

Component (6):
Cc02_g00930 Cc02_g36500 Cc06_g05390 Cc06_g12040 Cc07_g07350 Cc10_g07650

Cofactor component (3):
Cc02_g00950 Cc02_g09130 Cc02_g39850

MapMan bin: RNA biosynthesis > transcriptional regulation > GRF-GIF transcription factor complex
Identifier: 15.5.50
Parent bin: RNA biosynthesis > transcriptional regulation
Child terms with annotated genes: RNA biosynthesis > transcriptional regulation > GRF-GIF transcription factor complex > component GRF (6); RNA biosynthesis > transcriptional regulation > GRF-GIF transcription factor complex > cofactor component GIF (3)
